One subsystem of EMBL GEMs Marinactinospora thermotolerans DSM 45154, a genome-scale metabolic model of Marinactinospora thermotolerans DSM 45154: 19 reactions and 22 genes.
The model file names no subsystems; reactions are grouped by the subsystem or pathway that their identifiers have in BiGG, VMH, KEGG or MetaCyc, so a group may be only a fragment of its pathway.

1. 3-deoxy-D-arabino-heptulosonate 7-phosphate synthetase, EC 2.5.1.54
   D-Erythrose 4-phosphate + H2O + Phosphoenolpyruvate -> 2-Dehydro-3-deoxy-D-arabino-heptonate 7-phosphate + Phosphate  (cytosol)
   Genes: WP_078760467.1 or WP_078762313.1

2. 3-dehydroquinate synthase, EC 4.2.3.4
   2-Dehydro-3-deoxy-D-arabino-heptonate 7-phosphate -> 3-Dehydroquinate + Phosphate  (cytosol)
   Genes: WP_078759960.1

3. 3-dehydroquinate dehydratase, irreversible, EC 4.2.1.10
   3-Dehydroquinate -> 3-Dehydroshikimate + H2O  (cytosol)
   Genes: WP_078759530.1

4. Shikimate dehydrogenase, EC 1.1.1.282
   3-Dehydroshikimate + H+ + NADPH <-> NADP+ + Shikimate  (cytosol)
   Genes: WP_078762869.1

5. Shikimate kinase, EC 2.7.1.71
   ATP + Shikimate -> ADP + H+ + Shikimate 5-phosphate  (cytosol)
   Genes: WP_078759961.1

6. 3-phosphoshikimate 1-carboxyvinyltransferase, EC 2.5.1.19
   Phosphoenolpyruvate + Shikimate 5-phosphate <-> 5-O-(1-Carboxyvinyl)-3-phosphoshikimate + Phosphate  (cytosol)
   Genes: WP_078760843.1 or WP_078762650.1

7. Chorismate synthase, EC 4.2.3.5
   5-O-(1-Carboxyvinyl)-3-phosphoshikimate -> Chorismate + Phosphate  (cytosol)
   Genes: WP_078759962.1

8. Anthranilate synthase, EC 4.1.3.27
   Chorismate + L-Glutamine -> Anthranilate + L-Glutamate + H+ + Pyruvate  (cytosol)
   Genes: WP_078759714.1

9. Anthranilate phosphoribosyltransferase, EC 2.4.2.18
   Anthranilate + 5-Phospho-alpha-D-ribose 1-diphosphate -> Diphosphate + N-(5-Phospho-D-ribosyl)anthranilate  (cytosol)
   Genes: WP_078760450.1

10. Phosphoribosylanthranilate isomerase (irreversible), EC 5.3.1.24
   N-(5-Phospho-D-ribosyl)anthranilate -> 1-(2-Carboxyphenylamino)-1-deoxy-D-ribulose 5-phosphate  (cytosol)
   Genes: WP_078759908.1

11. Indole-3-glycerol-phosphate synthase, EC 4.1.1.48
   1-(2-Carboxyphenylamino)-1-deoxy-D-ribulose 5-phosphate + H+ -> C'-(3-Indolyl)-glycerol 3-phosphate + CO2 + H2O  (cytosol)
   Genes: WP_078759896.1

12. Tryptophan synthase (indoleglycerol phosphate), EC 4.2.1.20
   C'-(3-Indolyl)-glycerol 3-phosphate + L-Serine -> Glyceraldehyde 3-phosphate + H2O + L-Tryptophan  (cytosol)
   Genes: WP_078759894.1 and WP_078759895.1

13. Tryptophan synthase (indoleglycerol phosphate), EC 4.2.1.20
   C'-(3-Indolyl)-glycerol 3-phosphate -> Glyceraldehyde 3-phosphate + Indole  (cytosol)
   Genes: WP_078759894.1 and WP_078759895.1

14. Tryptophan synthase (indole), EC 4.2.1.20
   Indole + L-Serine -> H2O + L-Tryptophan  (cytosol)
   Genes: WP_078759894.1 and WP_078759895.1

15. Phenylalanine transaminase, EC 2.6.1.9
   2-Oxoglutarate + L-Phenylalanine <-> L-Glutamate + Phenylpyruvate  (cytosol)
   Genes: WP_078759754.1 or WP_078760982.1 or WP_078763241.1 or WP_078763965.1

16. Tyrosine transaminase, EC 2.6.1.1, 2.6.1.5, 2.6.1.57
   2-Oxoglutarate + L-Tyrosine <-> 3-(4-Hydroxyphenyl)pyruvate + L-Glutamate  (cytosol)
   Genes: WP_078759754.1 or WP_078763241.1 or WP_078763965.1

17. Chorismate mutase, EC 5.4.99.5
   Chorismate -> Prephenate  (cytosol)
   Genes: WP_078759860.1 or WP_078760467.1

18. Prephenate dehydrogenase, EC 1.3.1.12
   NAD+ + Prephenate -> 3-(4-Hydroxyphenyl)pyruvate + CO2 + NADH  (cytosol)
   Genes: WP_078759859.1

19. Prephenate dehydratase, EC 4.2.1.91
   H+ + Prephenate -> CO2 + H2O + Phenylpyruvate  (cytosol)
   Genes: WP_078763620.1

Subsystem: Tyrosine, Tryptophan, and Phenylalanine Metabolism